MapMan bin: Photosynthesis > photorespiration > glycerate kinase
Species: Brassica napus
Database: MapMan bin assignment (PLAZA 5.0)
Identifier: 1.3.7
Parent bin: Photosynthesis > photorespiration

Genes assigned to this bin (6):
- A07p45280
- C06p29130
- A07p26650
- C06p54140
- A02p23600
- C02p37360
